(R)-pantothenate biosynthesis in Algicella marina

Class: Cofactor biosynthesis. Proteins placed by automatic annotation (unreviewed entries).

Sub-pathway: (R)-pantothenate from (R)-pantoate and beta-alanine
Step 1 of 1: pantoate--beta-alanine ligase (AMP-forming) (EC 6.3.2.1). Genes: panC (GO499_11160, A0A6P1SYD3)
  (R)-pantoate + beta-alanine + ATP = (R)-pantothenate + AMP + diphosphate + H(+) [RHEA:10912]
